Organism: Microchloropsis gaditana. Proteins placed by automatic annotation (unreviewed entries).

Other members. Genes: SAMDC (Naga_100233g4, W7T3C1)

Pathway: S-adenosylmethioninamine biosynthesis (amine and polyamine biosynthesis) in Microchloropsis gaditana.
